# Fatty acid biosynthesis - Plasmodium coatneyi
KEGG pathway pcot00061
Organism: Plasmodium coatneyi (Eukaryotes > Protists > Alveolates > Apicomplexans)
Projected from a reference pathway through KEGG orthologs, so not all of it need apply to this organism.
Class: Metabolism > Lipid metabolism

## Fatty acid biosynthesis, elongation (module M00083, complete in this genome)
1) Acetyl-[acyl-carrier protein] + Malonyl-[acyl-carrier protein] => Acetoacetyl-[acp]. Acetyl-[acyl-carrier protein] + Malonyl-[acyl-carrier protein] <=> Acetoacetyl-[acp] + CO2 + Acyl-carrier protein (R04355, EC 2.3.1.179). Catalysed by 3-oxoacyl-[acyl-carrier-protein] synthase II: PCOAH_00034210.
2) Acetoacetyl-[acp] <=> (3R)-3-Hydroxybutanoyl-[acyl-carrier protein]. (3R)-3-Hydroxybutanoyl-[acyl-carrier protein] + NADP+ <=> Acetoacetyl-[acp] + NADPH + H+ (R04533, EC 1.1.1.100). Catalysed by 3-oxoacyl-[acyl-carrier protein] reductase: PCOAH_00016910.
3) (3R)-3-Hydroxybutanoyl-[acyl-carrier protein] <=> But-2-enoyl-[acyl-carrier protein]. (3R)-3-Hydroxybutanoyl-[acyl-carrier protein] <=> But-2-enoyl-[acyl-carrier protein] + H2O (R04428, EC 4.2.1.59). Catalysed by 3-hydroxyacyl-[acyl-carrier-protein] dehydratase: PCOAH_00043560.
4) But-2-enoyl-[acyl-carrier protein] <=> Butyryl-[acp]. Butyryl-[acp] + NAD+ <=> But-2-enoyl-[acyl-carrier protein] + NADH + H+ (R04429, EC 1.3.1.9). Catalysed by enoyl-[acyl-carrier protein] reductase I: PCOAH_00035280. Alternatively: Butyryl-[acp] + NADP+ <=> But-2-enoyl-[acyl-carrier protein] + NADPH + H+ (R04430, EC 1.3.1.10). Catalysed by enoyl-[acyl-carrier protein] reductase I: PCOAH_00035280.
5) Butyryl-[acp] + Malonyl-[acyl-carrier protein] => 3-Oxohexanoyl-[acp]. Butyryl-[acp] + Malonyl-[acyl-carrier protein] <=> 3-Oxohexanoyl-[acp] + CO2 + Acyl-carrier protein (R04952, EC 2.3.1.179). Catalysed by 3-oxoacyl-[acyl-carrier-protein] synthase II: PCOAH_00034210.
6) 3-Oxohexanoyl-[acp] <=> (3R)-3-Hydroxyhexanoyl-[acyl-carrier protein]. (3R)-3-Hydroxyhexanoyl-[acyl-carrier protein] + NADP+ <=> 3-Oxohexanoyl-[acp] + NADPH + H+ (R04953, EC 1.1.1.100). Catalysed by 3-oxoacyl-[acyl-carrier protein] reductase: PCOAH_00016910.
7) (3R)-3-Hydroxyhexanoyl-[acyl-carrier protein] <=> trans-Hex-2-enoyl-[acp]. (3R)-3-Hydroxyhexanoyl-[acyl-carrier protein] <=> trans-Hex-2-enoyl-[acp] + H2O (R04954, EC 4.2.1.59). Catalysed by 3-hydroxyacyl-[acyl-carrier-protein] dehydratase: PCOAH_00043560.
8) trans-Hex-2-enoyl-[acp] <=> Hexanoyl-[acp]. Hexanoyl-[acp] + NAD+ <=> trans-Hex-2-enoyl-[acp] + NADH + H+ (R04955, EC 1.3.1.9). Catalysed by enoyl-[acyl-carrier protein] reductase I: PCOAH_00035280. Alternatively: Hexanoyl-[acp] + NADP+ <=> trans-Hex-2-enoyl-[acp] + NADPH + H+ (R04956, EC 1.3.1.10). Catalysed by enoyl-[acyl-carrier protein] reductase I: PCOAH_00035280.
9) Hexanoyl-[acp] + Malonyl-[acyl-carrier protein] => 3-Oxooctanoyl-[acp]. Hexanoyl-[acp] + Malonyl-[acyl-carrier protein] <=> 3-Oxooctanoyl-[acp] + CO2 + Acyl-carrier protein (R04957, EC 2.3.1.179). Catalysed by 3-oxoacyl-[acyl-carrier-protein] synthase II: PCOAH_00034210.
10) 3-Oxooctanoyl-[acp] <=> (3R)-3-Hydroxyoctanoyl-[acyl-carrier protein]. (3R)-3-Hydroxyoctanoyl-[acyl-carrier protein] + NADP+ <=> 3-Oxooctanoyl-[acp] + NADPH + H+ (R04536, EC 1.1.1.100). Catalysed by 3-oxoacyl-[acyl-carrier protein] reductase: PCOAH_00016910.
11) (3R)-3-Hydroxyoctanoyl-[acyl-carrier protein] <=> trans-Oct-2-enoyl-[acp]. (3R)-3-Hydroxyoctanoyl-[acyl-carrier protein] <=> trans-Oct-2-enoyl-[acp] + H2O (R04537, EC 4.2.1.59). Catalysed by 3-hydroxyacyl-[acyl-carrier-protein] dehydratase: PCOAH_00043560.
12) trans-Oct-2-enoyl-[acp] <=> Octanoyl-[acp]. Octanoyl-[acp] + NAD+ <=> trans-Oct-2-enoyl-[acp] + NADH + H+ (R04958, EC 1.3.1.9). Catalysed by enoyl-[acyl-carrier protein] reductase I: PCOAH_00035280. Alternatively: Octanoyl-[acp] + NADP+ <=> trans-Oct-2-enoyl-[acp] + NADPH + H+ (R04959, EC 1.3.1.10). Catalysed by enoyl-[acyl-carrier protein] reductase I: PCOAH_00035280.
13) Octanoyl-[acp] + Malonyl-[acyl-carrier protein] => 3-Oxodecanoyl-[acp]. Octanoyl-[acp] + Malonyl-[acyl-carrier protein] <=> 3-Oxodecanoyl-[acp] + CO2 + Acyl-carrier protein (R04960, EC 2.3.1.179). Catalysed by 3-oxoacyl-[acyl-carrier-protein] synthase II: PCOAH_00034210.
14) 3-Oxodecanoyl-[acp] <=> (3R)-3-Hydroxydecanoyl-[acyl-carrier protein]. (3R)-3-Hydroxydecanoyl-[acyl-carrier protein] + NADP+ <=> 3-Oxodecanoyl-[acp] + NADPH (R04534, EC 1.1.1.100). Catalysed by 3-oxoacyl-[acyl-carrier protein] reductase: PCOAH_00016910.
15) (3R)-3-Hydroxydecanoyl-[acyl-carrier protein] <=> trans-Dec-2-enoyl-[acp]. (3R)-3-Hydroxydecanoyl-[acyl-carrier protein] <=> trans-Dec-2-enoyl-[acp] + H2O (R04535, EC 4.2.1.59). Catalysed by 3-hydroxyacyl-[acyl-carrier-protein] dehydratase: PCOAH_00043560.
16) trans-Dec-2-enoyl-[acp] <=> Decanoyl-[acp]. Decanoyl-[acp] + NAD+ <=> trans-Dec-2-enoyl-[acp] + NADH + H+ (R04961, EC 1.3.1.9). Catalysed by enoyl-[acyl-carrier protein] reductase I: PCOAH_00035280. Alternatively: Decanoyl-[acp] + NADP+ <=> trans-Dec-2-enoyl-[acp] + NADPH + H+ (R04962, EC 1.3.1.10). Catalysed by enoyl-[acyl-carrier protein] reductase I: PCOAH_00035280.
17) Decanoyl-[acp] + Malonyl-[acyl-carrier protein] => 3-Oxododecanoyl-[acp]. Decanoyl-[acp] + Malonyl-[acyl-carrier protein] <=> 3-Oxododecanoyl-[acp] + CO2 + Acyl-carrier protein (R04963, EC 2.3.1.179). Catalysed by 3-oxoacyl-[acyl-carrier-protein] synthase II: PCOAH_00034210.
18) 3-Oxododecanoyl-[acp] <=> (3R)-3-Hydroxydodecanoyl-[acyl-carrier protein]. (3R)-3-Hydroxydodecanoyl-[acyl-carrier protein] + NADP+ <=> 3-Oxododecanoyl-[acp] + NADPH + H+ (R04964, EC 1.1.1.100). Catalysed by 3-oxoacyl-[acyl-carrier protein] reductase: PCOAH_00016910.
19) (3R)-3-Hydroxydodecanoyl-[acyl-carrier protein] <=> trans-Dodec-2-enoyl-[acp]. (3R)-3-Hydroxydodecanoyl-[acyl-carrier protein] <=> trans-Dodec-2-enoyl-[acp] + H2O (R04965, EC 4.2.1.59). Catalysed by 3-hydroxyacyl-[acyl-carrier-protein] dehydratase: PCOAH_00043560.
20) trans-Dodec-2-enoyl-[acp] <=> Dodecanoyl-[acyl-carrier protein]. Dodecanoyl-[acyl-carrier protein] + NAD+ <=> trans-Dodec-2-enoyl-[acp] + NADH + H+ (R04724, EC 1.3.1.9). Catalysed by enoyl-[acyl-carrier protein] reductase I: PCOAH_00035280. Alternatively: Dodecanoyl-[acyl-carrier protein] + NADP+ <=> trans-Dodec-2-enoyl-[acp] + NADPH + H+ (R04725, EC 1.3.1.10). Catalysed by enoyl-[acyl-carrier protein] reductase I: PCOAH_00035280.
21) Dodecanoyl-[acyl-carrier protein] + Malonyl-[acyl-carrier protein] => 3-Oxotetradecanoyl-[acp]. Dodecanoyl-[acyl-carrier protein] + Malonyl-[acyl-carrier protein] <=> 3-Oxotetradecanoyl-[acp] + CO2 + Acyl-carrier protein (R04726, EC 2.3.1.179). Catalysed by 3-oxoacyl-[acyl-carrier-protein] synthase II: PCOAH_00034210.
22) 3-Oxotetradecanoyl-[acp] <=> (3R)-3-Hydroxytetradecanoyl-[acyl-carrier protein]. (3R)-3-Hydroxytetradecanoyl-[acyl-carrier protein] + NADP+ <=> 3-Oxotetradecanoyl-[acp] + NADPH + H+ (R04566, EC 1.1.1.100). Catalysed by 3-oxoacyl-[acyl-carrier protein] reductase: PCOAH_00016910.
23) (3R)-3-Hydroxytetradecanoyl-[acyl-carrier protein] <=> trans-Tetradec-2-enoyl-[acp]. (3R)-3-Hydroxytetradecanoyl-[acyl-carrier protein] <=> trans-Tetradec-2-enoyl-[acp] + H2O (R04568, EC 4.2.1.59). Catalysed by 3-hydroxyacyl-[acyl-carrier-protein] dehydratase: PCOAH_00043560.
24) trans-Tetradec-2-enoyl-[acp] <=> Tetradecanoyl-[acp]. Tetradecanoyl-[acp] + NAD+ <=> trans-Tetradec-2-enoyl-[acp] + NADH + H+ (R04966, EC 1.3.1.9). Catalysed by enoyl-[acyl-carrier protein] reductase I: PCOAH_00035280. Alternatively: Tetradecanoyl-[acp] + NADP+ <=> trans-Tetradec-2-enoyl-[acp] + NADPH + H+ (R04967, EC 1.3.1.10). Catalysed by enoyl-[acyl-carrier protein] reductase I: PCOAH_00035280.
25) Tetradecanoyl-[acp] + Malonyl-[acyl-carrier protein] => 3-Oxohexadecanoyl-[acp]. Tetradecanoyl-[acp] + Malonyl-[acyl-carrier protein] <=> 3-Oxohexadecanoyl-[acp] + CO2 + Acyl-carrier protein (R04968, EC 2.3.1.179). Catalysed by 3-oxoacyl-[acyl-carrier-protein] synthase II: PCOAH_00034210.
26) 3-Oxohexadecanoyl-[acp] <=> (3R)-3-Hydroxypalmitoyl-[acyl-carrier protein]. (3R)-3-Hydroxypalmitoyl-[acyl-carrier protein] + NADP+ <=> 3-Oxohexadecanoyl-[acp] + NADPH + H+ (R04543, EC 1.1.1.100). Catalysed by 3-oxoacyl-[acyl-carrier protein] reductase: PCOAH_00016910.
27) (3R)-3-Hydroxypalmitoyl-[acyl-carrier protein] <=> trans-Hexadec-2-enoyl-[acp]. (3R)-3-Hydroxypalmitoyl-[acyl-carrier protein] <=> trans-Hexadec-2-enoyl-[acp] + H2O (R04544, EC 4.2.1.59). Catalysed by 3-hydroxyacyl-[acyl-carrier-protein] dehydratase: PCOAH_00043560.
28) trans-Hexadec-2-enoyl-[acp] <=> Hexadecanoyl-[acp]. Hexadecanoyl-[acp] + NAD+ <=> trans-Hexadec-2-enoyl-[acp] + NADH + H+ (R04969, EC 1.3.1.9). Catalysed by enoyl-[acyl-carrier protein] reductase I: PCOAH_00035280. Alternatively: Hexadecanoyl-[acp] + NADP+ <=> trans-Hexadec-2-enoyl-[acp] + NADPH + H+ (R04970, EC 1.3.1.10). Catalysed by enoyl-[acyl-carrier protein] reductase I: PCOAH_00035280.

## Fatty acid biosynthesis, initiation (module M00082, partly present)
1) Acetyl-CoA <=> Malonyl-CoA. Reaction R00742. No gene is listed for this step.
2) Malonyl-CoA => Malonyl-[acyl-carrier protein]. Malonyl-CoA + Acyl-carrier protein <=> CoA + Malonyl-[acyl-carrier protein] (R01626, EC 2.3.1.39). Catalysed by [acyl-carrier-protein] S-malonyltransferase: PCOAH_00038440.
3) From the substrate of step 1: Acetyl-CoA => Acetyl-[acyl-carrier protein]. Reaction R01624. No gene is listed for this step.
4) Acetyl-[acyl-carrier protein] + Malonyl-[acyl-carrier protein] => Acetoacetyl-[acp]. Reaction R04355 (PCOAH_00034210), as in step 1 of module M00083.
  Alternative to steps 3-4: Acetyl-CoA + Malonyl-[acyl-carrier protein] => Acetoacetyl-[acp]. Acetyl-CoA + Malonyl-[acyl-carrier protein] <=> Acetoacetyl-[acp] + CoA + CO2 (R10707, EC 2.3.1.180). Catalysed by 3-oxoacyl-[acyl-carrier-protein] synthase III: PCOAH_00008920.

## Further reactions
  Hexadecanoic acid => Palmitoyl-CoA. ATP + Hexadecanoic acid + CoA <=> AMP + Palmitoyl-CoA + Diphosphate (R01280, EC 6.2.1.3). Catalysed by long-chain-fatty-acid---CoA ligase: PCOAH_00009370, PCOAH_00029100, PCOAH_00052790.
  Acyl-[acyl-carrier protein] + Malonyl-[acyl-carrier protein] => 3-Oxoacyl-[acyl-carrier protein]. Acyl-[acyl-carrier protein] + Malonyl-[acyl-carrier protein] <=> 3-Oxoacyl-[acyl-carrier protein] + CO2 + Acyl-carrier protein (R02768, EC 2.3.1.179). Catalysed by 3-oxoacyl-[acyl-carrier-protein] synthase II: PCOAH_00034210.
  3-Oxoacyl-[acyl-carrier protein] <=> (3R)-3-Hydroxyacyl-[acyl-carrier protein]. (3R)-3-Hydroxyacyl-[acyl-carrier protein] + NADP+ <=> 3-Oxoacyl-[acyl-carrier protein] + NADPH + H+ (R02767, EC 1.1.1.100). Catalysed by 3-oxoacyl-[acyl-carrier protein] reductase: PCOAH_00016910.
  (3R)-3-Hydroxyacyl-[acyl-carrier protein] <=> trans-2,3-Dehydroacyl-[acyl-carrier protein]. (3R)-3-Hydroxyacyl-[acyl-carrier protein] <=> trans-2,3-Dehydroacyl-[acyl-carrier protein] + H2O (R10208, EC 4.2.1.59). Catalysed by 3-hydroxyacyl-[acyl-carrier-protein] dehydratase: PCOAH_00043560.
  trans-2,3-Dehydroacyl-[acyl-carrier protein] <=> Acyl-[acyl-carrier protein]. Acyl-[acyl-carrier protein] + NAD+ <=> trans-2,3-Dehydroacyl-[acyl-carrier protein] + NADH + H+ (R01403, EC 1.3.1.9). Catalysed by enoyl-[acyl-carrier protein] reductase I: PCOAH_00035280.
  trans-2,3-Dehydroacyl-[acyl-carrier protein] <=> Acyl-[acyl-carrier protein]. Acyl-[acyl-carrier protein] + NADP+ <=> trans-2,3-Dehydroacyl-[acyl-carrier protein] + NADPH + H+ (R01404, EC 1.3.1.10). Catalysed by enoyl-[acyl-carrier protein] reductase I: PCOAH_00035280.
  Hexadecanoyl-[acp] + Malonyl-[acyl-carrier protein] => 3-Oxostearoyl-[acp]. Hexadecanoyl-[acp] + Malonyl-[acyl-carrier protein] <=> 3-Oxostearoyl-[acp] + Acyl-carrier protein + CO2 (R07762, EC 2.3.1.179). Catalysed by 3-oxoacyl-[acyl-carrier-protein] synthase II: PCOAH_00034210.
  3-Oxostearoyl-[acp] <=> (3R)-3-Hydroxyoctadecanoyl-[acyl-carrier protein]. 3-Oxostearoyl-[acp] + NADPH + H+ <=> (3R)-3-Hydroxyoctadecanoyl-[acyl-carrier protein] + NADP+ (R07763, EC 1.1.1.100). Catalysed by 3-oxoacyl-[acyl-carrier protein] reductase: PCOAH_00016910.
  (3R)-3-Hydroxyoctadecanoyl-[acyl-carrier protein] <=> (2E)-Octadecenoyl-[acp]. (3R)-3-Hydroxyoctadecanoyl-[acyl-carrier protein] <=> (2E)-Octadecenoyl-[acp] + H2O (R07764, EC 2.3.1.-, 4.2.1.-). Catalysed by 3-hydroxyacyl-[acyl-carrier-protein] dehydratase: PCOAH_00043560.
  (2E)-Octadecenoyl-[acp] <=> Octadecanoyl-[acyl-carrier protein]. (2E)-Octadecenoyl-[acp] + NADH + H+ <=> Octadecanoyl-[acyl-carrier protein] + NAD+ (R07765, EC 1.3.1.9). Catalysed by enoyl-[acyl-carrier protein] reductase I: PCOAH_00035280.
  Long-chain fatty acid => Long-chain acyl-CoA. ATP + Long-chain fatty acid + CoA <=> AMP + Diphosphate + Long-chain acyl-CoA (R00390, EC 6.2.1.3). Catalysed by long-chain-fatty-acid---CoA ligase: PCOAH_00009370, PCOAH_00029100, PCOAH_00052790.

## Modules complete in this genome
  beta-Oxidation, acyl-CoA synthesis (M00086)
  Fatty acid biosynthesis, elongation (M00083)
